Organism: Ruegeria marisrubri. Proteins placed by automatic annotation (unreviewed entries).

Sub-pathway: 3-deoxy-D-manno-octulosonate from D-ribulose 5-phosphate
Step 2 of 3: 3-deoxy-8-phosphooctulonate synthase (EC 2.5.1.55). Genes: kdsA (AVO45_14685, A0A0X3TDZ5)
  D-arabinose 5-phosphate + phosphoenolpyruvate + H2O = 3-deoxy-alpha-D-manno-2-octulosonate-8-phosphate + phosphate [RHEA:14053]

Pathway: 3-deoxy-D-manno-octulosonate biosynthesis (carbohydrate biosynthesis) in Ruegeria marisrubri.
